One subsystem of Gut microbiome atlas model msp_0495, a genome-scale metabolic model of unclassified Prevotellaceae (metagenomic species pangenome msp_0495): 6 reactions.
The model file names no subsystems; reactions are grouped by the subsystem or pathway that their identifiers have in BiGG, VMH, KEGG or MetaCyc, so a group may be only a fragment of its pathway.

1. Ammonia:(acceptor) oxidoreductase, EC 1.7.1.10, 1.7.99.1
   NADH + 2 H+ + Hydroxylamine => H2O + NAD + NH3  (cytosol)

2. Nitrile aminohydrolase, EC 3.5.5.1, 3.5.5.2, 3.5.5.5, 3.5.5.7
   2 H2O + R-CN <=> NH3 + Carboxylic acid  (cytosol)

3. ATP:carbamate phosphotransferase, EC 2.7.2.2
   ADP + Carbamoylphosphate => ATP + H+ + Carbamate  (cytosol)

4. ammonium-hydroxide:NADP+ oxidoreductase, EC 1.7.1.4
   H2O + 3 NAD + NH4OH => 3 NADH + 3 H+ + Nitrite  (cytosol)

5. Ammonia:ferredoxin oxidoreductase, EC 1.7.7.1
   8 H+ + Nitrite + 6 Reducedferredoxin => 2 H2O + NH3 + 6 Oxidizedferredoxin  (cytosol)

6. ethylnitronate:oxygen 2-oxidoreductase (nitrite-forming), EC 1.13.12.16
   O2 + FMNH2 + Ethylnitronate => H2O + FMN + Acetaldehyde + Nitrite  (cytosol)

Subsystem: Nitrogen metabolism